Pentose phosphate pathway - Centruroides sculpturatus (bark scorpion)
KEGG pathway cscu00030
Organism: Centruroides sculpturatus (bark scorpion) (Eukaryotes > Animals > other Arthropods > Chelicerates)
Genes are placed on KEGG's reference pathway by orthology. The organism may not use every step.
Class: Metabolism > Carbohydrate metabolism

[Pentose phosphate pathway (Pentose phosphate cycle) (module M00004, complete in this genome)]
1) beta-D-Glucose 6-phosphate => D-Glucono-1,5-lactone 6-phosphate. beta-D-Glucose 6-phosphate + NADP+ <=> D-Glucono-1,5-lactone 6-phosphate + NADPH + H+ (R02736, EC 1.1.1.363, 1.1.1.49). Catalysed by glucose-6-phosphate 1-dehydrogenase: 111635472, 111641335. Alternatively: beta-D-Glucose 6-phosphate + NAD+ <=> D-Glucono-1,5-lactone 6-phosphate + NADH + H+ (R10907, EC 1.1.1.363). Catalysed by glucose-6-phosphate 1-dehydrogenase: 111635472, 111641335.
2) D-Glucono-1,5-lactone 6-phosphate => 6-Phospho-D-gluconate. D-Glucono-1,5-lactone 6-phosphate + H2O <=> 6-Phospho-D-gluconate (R02035, EC 3.1.1.31). Catalysed by 6-phosphogluconolactonase: 111622971, 111622986.
3) 6-Phospho-D-gluconate => D-Ribulose 5-phosphate. 6-Phospho-D-gluconate + NADP+ <=> D-Ribulose 5-phosphate + CO2 + NADPH + H+ (R01528, EC 1.1.1.44). Catalysed by 6-phosphogluconate dehydrogenase: Pgd (111635625). Alternatively: 6-Phospho-D-gluconate + NAD+ <=> D-Ribulose 5-phosphate + CO2 + NADH + H+ (R10221, EC 1.1.1.343). Catalysed by 6-phosphogluconate dehydrogenase: Pgd.
4) D-Ribulose 5-phosphate <=> D-Xylulose 5-phosphate (R01529, EC 5.1.3.1). Catalysed by ribulose-phosphate 3-epimerase: Rpe (111625697).
5) From the product of step 3: D-Ribulose 5-phosphate <=> D-Ribose 5-phosphate. D-Ribose 5-phosphate <=> D-Ribulose 5-phosphate (R01056, EC 5.3.1.6). Catalysed by ribose 5-phosphate isomerase A: Rpi (111619473).
6) D-Ribose 5-phosphate + D-Xylulose 5-phosphate <=> Sedoheptulose 7-phosphate + D-Glyceraldehyde 3-phosphate. Sedoheptulose 7-phosphate + D-Glyceraldehyde 3-phosphate <=> D-Ribose 5-phosphate + D-Xylulose 5-phosphate (R01641, EC 2.2.1.1). Catalysed by transketolase: 111637765.
7) Sedoheptulose 7-phosphate + D-Glyceraldehyde 3-phosphate <=> D-Erythrose 4-phosphate + D-Fructose 6-phosphate (R08575, EC 2.2.1.2). Catalysed by transaldolase: Taldo (111625884).
8) D-Erythrose 4-phosphate + D-Xylulose 5-phosphate <=> D-Fructose 6-phosphate + D-Glyceraldehyde 3-phosphate. D-Fructose 6-phosphate + D-Glyceraldehyde 3-phosphate <=> D-Erythrose 4-phosphate + D-Xylulose 5-phosphate (R01067, EC 2.2.1.1). Catalysed by transketolase: 111637765.
9) D-Fructose 6-phosphate <=> alpha-D-Glucose 6-phosphate. alpha-D-Glucose 6-phosphate <=> D-Fructose 6-phosphate (R13199, EC 5.3.1.9). Catalysed by glucose-6-phosphate isomerase: Pgi (111640819).
10) alpha-D-Glucose 6-phosphate <=> beta-D-Glucose 6-phosphate (R02739, EC 5.3.1.9). Catalysed by glucose-6-phosphate isomerase: Pgi.

[Further reactions]
* D-Fructose 6-phosphate => D-Fructose 1,6-bisphosphate. ATP + D-Fructose 6-phosphate <=> ADP + D-Fructose 1,6-bisphosphate (R00756, EC 2.7.1.11). Catalysed by 6-phosphofructokinase 1: 111635116, 111637596, 111638619.
* D-Fructose 1,6-bisphosphate <=> D-Glyceraldehyde 3-phosphate. D-Fructose 1,6-bisphosphate <=> Glycerone phosphate + D-Glyceraldehyde 3-phosphate (R01068, EC 4.1.2.13). Catalysed by fructose-bisphosphate aldolase, class I: 111626409, 111637928, Ald1 (111641205).
* D-Ribose 5-phosphate <=> 5-Phospho-alpha-D-ribose 1-diphosphate. ATP + D-Ribose 5-phosphate <=> AMP + 5-Phospho-alpha-D-ribose 1-diphosphate (R01049, EC 2.7.6.1). Catalysed by ribose-phosphate pyrophosphokinase: 111619313, Prps (111622459).
* D-Fructose 1,6-bisphosphate => D-Fructose 6-phosphate. D-Fructose 1,6-bisphosphate + H2O <=> D-Fructose 6-phosphate + Orthophosphate (R00762, EC 3.1.3.11). Catalysed by fructose-1,6-bisphosphatase I: fbp (111627502).
* alpha-D-Glucose 6-phosphate <=> beta-D-Fructose 6-phosphate (R02740, EC 5.3.1.9). Catalysed by glucose-6-phosphate isomerase: Pgi.
* D-Glycerate => 2-Phospho-D-glycerate. D-Glycerate + ATP <=> 2-Phospho-D-glycerate + ADP (R08572, EC 2.7.1.165). Catalysed by glycerate 2-kinase: 111623433.
* D-Ribose <=> D-Ribose 5-phosphate. ATP + D-Ribose <=> ADP + D-Ribose 5-phosphate (R01051, EC 2.7.1.15). Catalysed by ribokinase: 111624489, 111624500.
* alpha-D-Ribose 1-phosphate <=> D-Ribose 5-phosphate (R01057, EC 5.4.2.2, 5.4.2.7). Catalysed by phosphoglucomutase: Pgm1 (111626556); phosphoglucomutase / phosphopentomutase: Pgm2a (111632321).
* Sedoheptulose => Sedoheptulose 7-phosphate. ATP + Sedoheptulose <=> ADP + Sedoheptulose 7-phosphate (R01844, EC 2.7.1.14). Catalysed by sedoheptulokinase: 111619019, 111619688.
* 2-Deoxy-D-ribose 1-phosphate <=> 2-Deoxy-D-ribose 5-phosphate (R02749, EC 5.4.2.7). Catalysed by phosphoglucomutase / phosphopentomutase: Pgm2a.
* 2-Deoxy-D-ribose 5-phosphate <=> D-Glyceraldehyde 3-phosphate. 2-Deoxy-D-ribose 5-phosphate <=> D-Glyceraldehyde 3-phosphate + Acetaldehyde (R01066, EC 4.1.2.4). Catalysed by deoxyribose-phosphate aldolase: 111630493.
* Deoxyribose <=> 2-Deoxy-D-ribose 5-phosphate. 2-Deoxy-D-ribose 5-phosphate + ADP <=> Deoxyribose + ATP (R02750, EC 2.7.1.15). Catalysed by ribokinase: 111624489, 111624500.

[Modules complete in this genome]
* Pentose phosphate pathway (Pentose phosphate cycle) (M00004)
* PRPP biosynthesis, ribose-5P => PRPP (M00005)
* Pentose phosphate pathway, oxidative phase, glucose-6P => ribulose-5P (M00006)
* Pentose phosphate pathway, non-oxidative phase, fructose-6P => ribose-5P (M00007)
